AGORA2 Gemella haemolysans M341: Methionine and cysteine metabolism
Organism: Gemella haemolysans M341
24 reactions and 37 genes.
Reactions are grouped by the subsystem they have in other AGORA2 strains.

reaction | equation | compartment | EC | gene rule | PMID
5MTHCYST: Methyltransferase | 5 Methyltetrahydropteroyltri L glutamate + S-Adenosyl-L-homocysteine + H+ <-> S-Adenosyl-L-methionine + Tetrahydropteroyltri L glutamate | cytoplasm | 2.1.1.- | WP_003148084.1 or HMPREF0428_RS00080 or HMPREF0428_RS04130 or WP_003145787.1 or HMPREF0428_RS04125 or WP_003146894.1 or HMPREF0428_RS03595 | -
AMTH3A3CPT: S-adenosyl-L-methionine:S-adenosyl-L-methionine 3-amino-3-carboxypropyltransferase | 3 S-Adenosyl-L-methionine <-> 3 5-Methylthioadenosine + 4 H+ + Nicotianamine | cytoplasm | - | HMPREF0428_RS06320 or WP_003147391.1 | -
AHCYSNS_r: S-adenosylhomocysteine nucleosidase reversible | S-Adenosyl-L-homocysteine + H2O <-> Adenine + S-Ribosyl-L-homocysteine | cytoplasm | 3.2.2.9 | HMPREF0428_RS03740 and HMPREF0428_RS03740 | -
RHCCE: S-ribosylhomocysteine cleavage enzyme | S-Ribosyl-L-homocysteine -> 4,5-dihydroxy-2,3-pentanedione + L-homocysteine | cytoplasm | 4.4.1.21 | HMPREF0428_RS02405 | -
AHSERL3: O-Acetyl-L-homoserine acetate-lyase | O-Acetyl-L-homoserine + Reduced thioredoxin + thiosulfate(2-) <-> Acetate + H+ + L-homocysteine + Sulfite + Oxidized thioredoxin | cytoplasm | 2.5.1.49 | HMPREF0428_RS06615 | -
CYSS3r: cysteine synthase (Thiosulfate) | O-Acetyl-L-serine + Reduced thioredoxin + thiosulfate(2-) <-> Acetate + L-cysteine + H+ + Sulfite + Oxidized thioredoxin | cytoplasm | 2.5.1.47 | WP_003147391.1 or HMPREF0428_RS06320 | -
CYSDS: Cysteine Desulfhydrase | L-cysteine + H2O -> Hydrogen sulfide + Ammonium + Pyruvate | cytoplasm | 4.4.1.1 | HMPREF0428_RS08575 or WP_003147860.1 | -
AHSERL2: O-acetylhomoserine (thiol)-lyase | O-Acetyl-L-homoserine + Hydrogen sulfide -> Acetate + H+ + L-homocysteine | cytoplasm | 2.5.1.49 | 562981.3.1286.peg | -
CYSTS: Cystathionine Beta-Synthase | L-homocysteine + L-serine -> L-cystathionine + H2O | cytoplasm | 4.2.1.22 | 562981.3.1248_5.peg | -
CYSTL: cystathionine b-lyase | L-cystathionine + H2O -> L-homocysteine + Ammonium + Pyruvate | cytoplasm | 4.4.1.8 | 562981.3.1678_18.peg | -
MTHPTGHM: 5 methyltetrahydropteroyltriglutamate homocysteine S methyltransferase | 5 Methyltetrahydropteroyltri L glutamate + L-homocysteine -> L-methionine + Tetrahydropteroyltri L glutamate | cytoplasm | 2.1.1.14 | 562981.3.14_18.peg or 562981.3.1863_20.peg or 562981.3.713_18.peg or 562981.3.811_18.peg or 562981.3.812_18.peg | -
METAT: Methionine Adenosyltransferase | ATP + H2O + L-methionine -> S-Adenosyl-L-methionine + phosphate + Diphosphate | cytoplasm | 2.5.1.6 | HMPREF0428_RS05165 | -
METSOXR1r: L-methionine-S-oxide reductase, reversible | L-Methionine Sulfoxide + Reduced thioredoxin <-> H2O + L-methionine + Oxidized thioredoxin | cytoplasm | 1.8.4.13, 1.8.4.14 | HMPREF0428_RS01860 | -
SLBSL: 3-sulfolactate bisulfite-lyase | 3-Sulfolactate <-> H+ + Pyruvate + Sulfite | cytoplasm | - | HMPREF0428_RS01510 or WP_003146170.1 | -
SHSL1r: O-succinylhomoserine lyase reversible | L-cysteine + O-Succinyl-L-homoserine <-> L-cystathionine + H+ + Succinate | cytoplasm | 4.2.99.9 | HMPREF0428_RS02115 or WP_035466797.1 | -
CYSS: cysteine synthase | O-Acetyl-L-serine + Hydrogen sulfide -> Acetate + L-cysteine + H+ | cytoplasm | 2.5.1.47 | 562981.3.1248_5.peg | -
METB1: O-Acetyl-L-homoserine succinate-lyase (adding cysteine) | O-Acetyl-L-homoserine + L-cysteine -> Acetate + L-cystathionine + H+ | cytoplasm | 2.5.1.48 | 562981.3.417.peg | -
SHSL2: O-succinylhomoserine lyase (H2S), irreversible | Hydrogen sulfide + O-Succinyl-L-homoserine -> H+ + L-homocysteine + Succinate | cytoplasm | 4.2.99.9 | HMPREF0428_RS06615 | -
HSST: homoserine O-succinyltransferase | L-homoserine + Succinyl-CoA -> CoA + O-Succinyl-L-homoserine | cytoplasm | 2.3.1.46 | 562981.3.1165.peg | -
SHSL4: O-succinylhomoserine lyase (elimination) | H2O + O-Succinyl-L-homoserine -> 2-Oxobutanoate + H+ + Ammonium + Succinate | cytoplasm | - | HMPREF0428_RS02115 or WP_035466797.1 | -
MCLOR: 3-Mercaptolactate:NAD+ Oxidoreductase | 3-Mercaptolactate + NAD+ <-> H+ + 3-mercaptopyruvate + NADH | cytoplasm | 1.1.1.27 | HMPREF0428_RS06540 or WP_003147419.1 | -
SERATi: Serine acetyltransferase (EC 2.3.1.30) | Acetyl-CoA + L-serine -> O-Acetyl-L-serine + CoA | cytoplasm | 2.3.1.30 | 562981.3.1177_3.peg or 562981.3.1247_1.peg | -
UNK3: 2-keto-4-methylthiobutyrate transamination | 2-keto-4-methylthiobutyrate + L-glutamate -> 2-Oxoglutarate + L-methionine | cytoplasm | 2.6.1.5, 2.6.1.57 | HMPREF0428_RS02635 | -
r0060: L-Serine Ammonia-Lyase Ec:4.3.1.17 | L-serine -> Ammonium + Pyruvate | cytoplasm | 4.3.1.17 | HMPREF0428_RS02240 and HMPREF0428_RS02235 | -

Genes: WP_003148084.1, HMPREF0428_RS00080, HMPREF0428_RS04130, WP_003145787.1, HMPREF0428_RS04125, WP_003146894.1, HMPREF0428_RS03595, HMPREF0428_RS03740, 562981.3.1286.peg, HMPREF0428_RS06615, HMPREF0428_RS06320, WP_003147391.1, HMPREF0428_RS08575, WP_003147860.1, 562981.3.1248_5.peg, 562981.3.1678_18.peg, 562981.3.1165.peg, HMPREF0428_RS06540, WP_003147419.1, HMPREF0428_RS05165, 562981.3.417.peg, HMPREF0428_RS01860, 562981.3.14_18.peg, 562981.3.1863_20.peg, 562981.3.713_18.peg, 562981.3.811_18.peg, 562981.3.812_18.peg, HMPREF0428_RS02405, 562981.3.1177_3.peg, 562981.3.1247_1.peg, HMPREF0428_RS02115, WP_035466797.1, HMPREF0428_RS01510, WP_003146170.1, HMPREF0428_RS02635, HMPREF0428_RS02240, HMPREF0428_RS02235